Arginine and proline metabolism - Amygdalobacter indicium
KEGG pathway aim00330
Organism: Amygdalobacter indicium (Prokaryotes > Bacteria > Clostridia > Amygdalobacter)
The steps and any description are KEGG's general ones. This genome's genes are matched to them by orthology.
Only part of this genome's gene assignments is listed here.
Class: Metabolism > Amino acid metabolism

## Reactions
* Peptide => L-Proline. Peptide + H2O <=> L-Proline + Peptide (R00135, EC 3.4.11.5). Catalysed by proline iminopeptidase: PYS61_02895, pip (PYS61_06010).
